FMN biosynthesis in Propioniferax innocua

Class: Cofactor biosynthesis. Proteins placed by automatic annotation (unreviewed entries).

Sub-pathway: FMN from riboflavin (ATP route)
Step 1 of 1: riboflavin kinase (EC 2.7.1.26); FAD synthase (EC 2.7.7.2). Genes: FB460_2411 (A0A542ZAH6)
  riboflavin + ATP = FMN + ADP + H(+) [RHEA:14357]
  FMN + ATP + H(+) = FAD + diphosphate [RHEA:17237]
